MapMan bin: Cell division > meiotic recombination > meiotic crossover > FANCM-MHF DNA remodeling complex
Species: Manihot esculenta
Database: MapMan bin assignment (MapMan store resource 540)
Identifier: 13.3.5.4
Parent bin: Cell division > meiotic recombination > meiotic crossover
Child terms with annotated genes: Cell division > meiotic recombination > meiotic crossover > FANCM-MHF DNA remodeling complex > DNA translocase component FANCM (1); Cell division > meiotic recombination > meiotic crossover > FANCM-MHF DNA remodeling complex > component MHF1 (1); Cell division > meiotic recombination > meiotic crossover > FANCM-MHF DNA remodeling complex > component MHF2 (1)

Cell division > meiotic recombination > meiotic crossover > FANCM-MHF DNA remodeling complex > DNA translocase component FANCM (1):
LOC110605839

Cell division > meiotic recombination > meiotic crossover > FANCM-MHF DNA remodeling complex > component MHF1 (1):
LOC110600447

Cell division > meiotic recombination > meiotic crossover > FANCM-MHF DNA remodeling complex > component MHF2 (1):
- LOC110617514 (protein MHF2 homolog)
